# RNA processing > organelle machinery > RNA modification > C-to-U RNA editing > RNA editing factor (OZ)

Organism: Carpinus fangiana
Source: MapMan bin assignment (PLAZA 5.0)

Genes assigned to this bin (4):
- Cfa006600
- Cfa015014
- Cfa019654
- Cfa019867

Identifier: 16.11.3.3.3
Parent bin: RNA processing > organelle machinery > RNA modification > C-to-U RNA editing
